Pathway: Taurine and hypotaurine metabolism - Geobacter metallireducens
KEGG pathway gme00430
Organism: Geobacter metallireducens (Prokaryotes > Bacteria > Thermodesulfobacteriota > Geobacter)
The steps and any description are KEGG's general ones. This genome's genes are matched to them by orthology.
Class: Metabolism > Metabolism of other amino acids

Phosphate acetyltransferase-acetate kinase pathway, acetyl-CoA => acetate (module M00579, complete in this genome)
(1) Acetyl-CoA <=> Acetyl phosphate. Acetyl-CoA + Orthophosphate <=> CoA + Acetyl phosphate (R00230, EC 2.3.1.8). Catalysed by phosphate acetyltransferase: pta (Gmet_1035).
(2) Acetyl phosphate <=> Acetate. ATP + Acetate <=> ADP + Acetyl phosphate (R00315, EC 2.7.2.1). Catalysed by acetate kinase: Gmet_0149, ackA (Gmet_1034).

Further reactions
- L-Cysteate => Taurine. L-Cysteate <=> Taurine + CO2 (R01682, EC 4.1.1.15). Catalysed by glutamate decarboxylase: Gmet_1644.
- L-Glutamate => 2-Oxoglutarate. L-Glutamate + NAD+ + H2O <=> 2-Oxoglutarate + Ammonia + NADH + H+ (R00243, EC 1.4.1.2). Catalysed by glutamate dehydrogenase: Gmet_1728.
- L-Alanine <=> Pyruvate. L-Alanine + NAD+ + H2O <=> Pyruvate + Ammonia + NADH + H+ (R00396, EC 1.4.1.1). Catalysed by alanine dehydrogenase: ald (Gmet_1099).
- 3-Sulfino-L-alanine => Hypotaurine. 3-Sulfino-L-alanine <=> Hypotaurine + CO2 (R02466, EC 4.1.1.15). Catalysed by glutamate decarboxylase: Gmet_1644.

Modules complete in this genome
- Phosphate acetyltransferase-acetate kinase pathway, acetyl-CoA => acetate (M00579)
